Aminoacyl-tRNA biosynthesis - Pseudoalteromonas piscicida
KEGG pathway ppis00970
Organism: Pseudoalteromonas piscicida (Prokaryotes > Bacteria > other Gammaproteobacteria > Pseudoalteromonas)
Derived from the reference map by orthology, which does not show that the pathway is active here.
Class: Genetic Information Processing > Translation

[Reactions]
- L-Tyrosine => L-Tyrosyl-tRNA(Tyr). ATP + L-Tyrosine + tRNA(Tyr) <=> AMP + Diphosphate + L-Tyrosyl-tRNA(Tyr) (R02918, EC 6.1.1.1). Catalysed by tyrosyl-tRNA synthetase: B1L02_02675.
- L-Alanine => L-Alanyl-tRNA. ATP + L-Alanine + tRNA(Ala) <=> AMP + Diphosphate + L-Alanyl-tRNA (R03038, EC 6.1.1.7). Catalysed by alanyl-tRNA synthetase: B1L02_04005.
- L-Arginine => L-Arginyl-tRNA(Arg). ATP + L-Arginine + tRNA(Arg) <=> AMP + Diphosphate + L-Arginyl-tRNA(Arg) (R03646, EC 6.1.1.19). Catalysed by arginyl-tRNA synthetase: B1L02_13675.
- L-Asparagine => L-Asparaginyl-tRNA(Asn). ATP + L-Asparagine + tRNA(Asn) <=> AMP + Diphosphate + L-Asparaginyl-tRNA(Asn) (R03648, EC 6.1.1.22). Catalysed by asparaginyl-tRNA synthetase: B1L02_08260.
- L-Cysteine => L-Cysteinyl-tRNA(Cys). ATP + L-Cysteine + tRNA(Cys) <=> AMP + Diphosphate + L-Cysteinyl-tRNA(Cys) (R03650, EC 6.1.1.16). Catalysed by cysteinyl-tRNA synthetase: B1L02_05345.
- L-Glutamine => Glutaminyl-tRNA. ATP + L-Glutamine + tRNA(Gln) <=> AMP + Diphosphate + Glutaminyl-tRNA (R03652, EC 6.1.1.18). Catalysed by glutaminyl-tRNA synthetase: B1L02_08775.
- Glycine => Glycyl-tRNA(Gly). ATP + Glycine + tRNA(Gly) <=> AMP + Diphosphate + Glycyl-tRNA(Gly) (R03654, EC 6.1.1.14). Catalysed by glycyl-tRNA synthetase alpha chain: glyQ (B1L02_00025); glycyl-tRNA synthetase beta chain: B1L02_00030.
- L-Histidine => L-Histidyl-tRNA(His). ATP + L-Histidine + tRNA(His) <=> AMP + Diphosphate + L-Histidyl-tRNA(His) (R03655, EC 6.1.1.21). Catalysed by histidyl-tRNA synthetase: B1L02_14150.
- L-Isoleucine => L-Isoleucyl-tRNA(Ile). ATP + L-Isoleucine + tRNA(Ile) <=> AMP + Diphosphate + L-Isoleucyl-tRNA(Ile) (R03656, EC 6.1.1.5). Catalysed by isoleucyl-tRNA synthetase: B1L02_04795.
- L-Lysine => L-Lysyl-tRNA. ATP + L-Lysine + tRNA(Lys) <=> AMP + Diphosphate + L-Lysyl-tRNA (R03658, EC 6.1.1.6). Catalysed by lysyl-tRNA synthetase, class II: lysS (B1L02_03900).
- L-Methionine => L-Methionyl-tRNA. ATP + L-Methionine + tRNA(Met) <=> AMP + Diphosphate + L-Methionyl-tRNA (R03659, EC 6.1.1.10). Catalysed by methionyl-tRNA synthetase: metG (B1L02_07250).
- L-Methionyl-tRNA + 10-Formyltetrahydrofolate <=> Tetrahydrofolate + N-Formylmethionyl-tRNA (R03940, EC 2.1.2.9). Catalysed by methionyl-tRNA formyltransferase: B1L02_00095.
- L-Phenylalanine => L-Phenylalanyl-tRNA(Phe). ATP + L-Phenylalanine + tRNA(Phe) <=> AMP + Diphosphate + L-Phenylalanyl-tRNA(Phe) (R03660, EC 6.1.1.20). Catalysed by phenylalanyl-tRNA synthetase alpha chain: B1L02_09725; phenylalanyl-tRNA synthetase beta chain: B1L02_09720.
- L-Proline => L-Prolyl-tRNA(Pro). ATP + L-Proline + tRNA(Pro) <=> AMP + Diphosphate + L-Prolyl-tRNA(Pro) (R03661, EC 6.1.1.15). Catalysed by prolyl-tRNA synthetase: B1L02_08830.
- L-Serine => L-Seryl-tRNA(Ser). ATP + L-Serine + tRNA(Ser) <=> AMP + Diphosphate + L-Seryl-tRNA(Ser) (R03662, EC 6.1.1.11). Catalysed by seryl-tRNA synthetase: B1L02_08600.
- L-Threonine => L-Threonyl-tRNA(Thr). ATP + L-Threonine + tRNA(Thr) <=> AMP + Diphosphate + L-Threonyl-tRNA(Thr) (R03663, EC 6.1.1.3). Catalysed by threonyl-tRNA synthetase: B1L02_07835.
- L-Tryptophan => L-Tryptophanyl-tRNA(Trp). ATP + L-Tryptophan + tRNA(Trp) <=> AMP + Diphosphate + L-Tryptophanyl-tRNA(Trp) (R03664, EC 6.1.1.2). Catalysed by tryptophanyl-tRNA synthetase: trpS (B1L02_15520).
- L-Valine => L-Valyl-tRNA(Val). ATP + L-Valine + tRNA(Val) <=> AMP + Diphosphate + L-Valyl-tRNA(Val) (R03665, EC 6.1.1.9). Catalysed by valyl-tRNA synthetase: B1L02_13960.
- L-Aspartate => L-Aspartyl-tRNA(Asp). tRNA(Asp) + L-Aspartate + ATP <=> L-Aspartyl-tRNA(Asp) + Diphosphate + AMP (R05577, EC 6.1.1.12). Catalysed by aspartyl-tRNA synthetase: B1L02_06030.
- L-Glutamate => L-Glutamyl-tRNA(Glu). tRNA(Glu) + L-Glutamate + ATP <=> L-Glutamyl-tRNA(Glu) + Diphosphate + AMP (R05578, EC 6.1.1.17). Catalysed by glutamyl-tRNA synthetase: B1L02_13715.
- L-Serine => L-Seryl-tRNA(Sec). ATP + L-Serine + tRNA(Sec) <=> AMP + Diphosphate + L-Seryl-tRNA(Sec) (R08218, EC 6.1.1.11). Catalysed by seryl-tRNA synthetase: B1L02_08600.

[Other genes on the map]
- B1L02_01645: tRNA-Ala [K14218]
- B1L02_01980: tRNA-Ala [K14218]
- B1L02_02260: tRNA-Ala [K14218]
- B1L02_15730: tRNA-Ala [K14218]
- B1L02_15940: tRNA-Ala [K14218]
- B1L02_03915: tRNA-Arg [K14219]
- B1L02_03920: tRNA-Arg [K14219]
- B1L02_03925: tRNA-Arg [K14219]
- B1L02_03930: tRNA-Arg [K14219]
- B1L02_05190: tRNA-Arg [K14219]
- B1L02_11195: tRNA-Arg [K14219]
- B1L02_15810: tRNA-Arg [K14219]
- B1L02_13455: tRNA-Asn [K14220]
- B1L02_13460: tRNA-Asn [K14220]
- B1L02_13465: tRNA-Asn [K14220]
- B1L02_13470: tRNA-Asn [K14220]
- B1L02_04720: tRNA-Asp [K14221]
- B1L02_04725: tRNA-Asp [K14221]
- B1L02_04730: tRNA-Asp [K14221]
- B1L02_04735: tRNA-Asp [K14221]
- B1L02_04740: tRNA-Asp [K14221]
- B1L02_04745: tRNA-Asp [K14221]
- B1L02_04750: tRNA-Asp [K14221]
- B1L02_09860: tRNA-Cys [K14222]
- B1L02_09885: tRNA-Cys [K14222]
- B1L02_13335: tRNA-Gln [K14223]
- B1L02_13345: tRNA-Gln [K14223]
- B1L02_13360: tRNA-Gln [K14223]
- B1L02_13370: tRNA-Gln [K14223]
- B1L02_02265: tRNA-Glu [K14224]
- B1L02_02270: tRNA-Glu [K14224]
- B1L02_02275: tRNA-Glu [K14224]
- B1L02_02280: tRNA-Glu [K14224]
- B1L02_02285: tRNA-Glu [K14224]
- B1L02_02290: tRNA-Glu [K14224]
- B1L02_01055: tRNA-Gly [K14225]
- B1L02_09865: tRNA-Gly [K14225]
- B1L02_09875: tRNA-Gly [K14225]
- B1L02_09890: tRNA-Gly [K14225]
- B1L02_15375: tRNA-Gly [K14225]
- B1L02_15380: tRNA-Gly [K14225]
- B1L02_15385: tRNA-Gly [K14225]
- B1L02_15390: tRNA-Gly [K14225]
- B1L02_15395: tRNA-Gly [K14225]
- B1L02_05195: tRNA-His [K14226]
- B1L02_14780: tRNA-His [K14226]
- B1L02_01640: tRNA-Ile [K14227]
- B1L02_01975: tRNA-Ile [K14227]
- B1L02_15735: tRNA-Ile [K14227]
- B1L02_06370: tRNA-Leu [K14228]
- B1L02_09870: tRNA-Leu [K14228]
- B1L02_09880: tRNA-Leu [K14228]
- B1L02_13330: tRNA-Leu [K14228]
- B1L02_13340: tRNA-Leu [K14228]
- B1L02_13355: tRNA-Leu [K14228]
- B1L02_13365: tRNA-Leu [K14228]
- B1L02_13375: tRNA-Leu [K14228]
- B1L02_13930: tRNA-Leu [K14228]
- B1L02_06085: tRNA-Lys [K14229]
- B1L02_06090: tRNA-Lys [K14229]
- B1L02_06095: tRNA-Lys [K14229]
- B1L02_06100: tRNA-Lys [K14229]
- B1L02_06105: tRNA-Lys [K14229]
- B1L02_06110: tRNA-Lys [K14229]
- B1L02_06115: tRNA-Lys [K14229]
- B1L02_06120: tRNA-Lys [K14229]
- B1L02_00930: tRNA-Met [K14230]
- B1L02_00935: tRNA-Met [K14230]
- B1L02_00940: tRNA-Met [K14230]
- B1L02_12430: tRNA-Met [K14230]
- B1L02_13325: tRNA-Met [K14230]
- B1L02_13350: tRNA-Met [K14230]
- B1L02_15215: tRNA-Met [K14230]
- B1L02_03025: tRNA-Phe [K14231]
- B1L02_03035: tRNA-Phe [K14231]
- B1L02_03045: tRNA-Phe [K14231]
- B1L02_05185: tRNA-Pro [K14232]
- B1L02_05200: tRNA-Pro [K14232]
- B1L02_05205: tRNA-Pro [K14232]
- B1L02_19085: tRNA-Pro [K14232]
- B1L02_00250: tRNA-Ser [K14233]
- B1L02_00255: tRNA-Ser [K14233]
- B1L02_03910: tRNA-Ser [K14233]
- B1L02_06130: tRNA-Ser [K14233]
- B1L02_07485: tRNA-Ser [K14233]
- B1L02_07490: tRNA-Ser [K14233]
- B1L02_08225: tRNA-Ser [K14233]
- B1L02_01045: tRNA-Thr [K14234]
- B1L02_01060: tRNA-Thr [K14234]
- B1L02_03030: tRNA-Thr [K14234]
- B1L02_03040: tRNA-Thr [K14234]
- B1L02_01570: tRNA-Trp [K14235]
- B1L02_02620: tRNA-Trp [K14235]
- B1L02_01050: tRNA-Tyr [K14236]
- B1L02_09980: tRNA-Tyr [K14236]
- B1L02_09985: tRNA-Tyr [K14236]
- B1L02_09990: tRNA-Tyr [K14236]
- B1L02_09995: tRNA-Tyr [K14236]
- B1L02_02230: tRNA-Val [K14237]
- B1L02_02235: tRNA-Val [K14237]
- B1L02_02240: tRNA-Val [K14237]
- B1L02_02245: tRNA-Val [K14237]
- B1L02_02250: tRNA-Val [K14237]
- B1L02_02255: tRNA-Val [K14237]
- B1L02_07385: tRNA-Val [K14237]
- B1L02_07390: tRNA-Val [K14237]
- B1L02_07395: tRNA-Val [K14237]
